One subsystem of KBase model GCF_000011745.1, a genome-scale metabolic model of Candidatus Blochmanniella pennsylvanica str. BPEN: 8 reactions and 5 genes.
The model file names no subsystems; reactions are grouped by the subsystem or pathway that their identifiers have in BiGG, VMH, KEGG or MetaCyc, so a group may be only a fragment of its pathway.

1. rxn03012, EC 3.5.99.-
   L-2-Amino-6-oxopimelate → H2O + H+ + tetrahydrodipicolinate  (cytosol)

2. Succinyl-CoA:2,3,4,5-tetrahydropyridine-2,6-dicarboxylate N-succinyltransferase, EC 2.3.1.117
   CoA + N-Succinyl-L-2-amino-6-oxopimelate → H2O + Succinyl-CoA + tetrahydrodipicolinate  (cytosol)
   Genes: BPEN_RS01360

3. N-Succinyl-LL-2,6-diaminoheptanedioate amidohydrolase, EC 3.5.1.18
   H2O + N-Succinyl-L-2,6-diaminopimelate ⇌ Succinate + LL-2,6-Diaminopimelate  (cytosol)
   Genes: BPEN_RS02640

4. LL-2,6-Diaminoheptanedioate 2-epimerase, EC 5.1.1.7
   LL-2,6-Diaminopimelate ⇌ meso-2,6-Diaminopimelate  (cytosol)
   Genes: BPEN_RS02960

5. UDP-N-acetylmuramoyl-L-alanyl-D-glutamate:(L)-meso-2,6-diaminoheptanedioate gamma-ligase (ADP-forming), EC 6.3.2.13
   ATP + meso-2,6-Diaminopimelate + UDP-N-acetylmuramoyl-L-alanyl-D-glutamate → ADP + Phosphate + H+ + UDP-N-acetylmuramoyl-L-alanyl-D-gamma-glutamyl-meso-2-6-diaminopimelate  (cytosol)
   Genes: BPEN_RS00690

6. UDP-N-acetylmuramoyl-L-alanyl-D-glutamyl-meso-2,6-diaminoheptanedioate:D-alanyl-D-alanine ligase(ADP-forming), EC 6.3.2.10, 6.3.2.15
   ATP + Ala-Ala + UDP-N-acetylmuramoyl-L-alanyl-D-gamma-glutamyl-meso-2-6-diaminopimelate → ADP + Phosphate + H+ + UDP-N-acetylmuramoyl-L-alanyl-D-glutamyl-6-carboxy-L-lysyl-D-alanyl- D-alanine  (cytosol)

7. meso-2,6-diaminoheptanedioate carboxy-lyase (L-lysine-forming), EC 4.1.1.20
   H+ + meso-2,6-Diaminopimelate → CO2 + L-Lysine  (cytosol)
   Genes: BPEN_RS01330

8. 2,3,4,5-Tetrahydrodipicolinate:NADP+ oxidoreductase, EC 1.3.1.26
   NADPH + H+ + Dihydrodipicolinate → NADP + tetrahydrodipicolinate  (cytosol)

Subsystem: Lysine biosynthesis